Organism: Mus musculus (translated from human by orthology)

Regulation collected from pathway and interaction resources:
Csnk2a1 (Casein kinase II subunit alpha) inhibits [this gene product] [PhosphoSite, SIGNOR, iPTMnet; PMID 21262846]
Ar (Androgen receptor) regulates transcription of [this gene product] [HTRIdb; PMID 20610535]
E2f4 (Transcription factor E2F4) regulates transcription of [this gene product] [HTRIdb; PMID 17531812]
Yy1 (Transcriptional repressor protein YY1) induces transcription of [this gene product] [ORegAnno, DoRothEA confidence D; PMID 22951020]
Binding partners, no direction known: Gzmb [CA1, Cui2007, Wang; PMID 11516400]; Plscr1 [HPRD, SPIKE; PMID 16189514, 16713569]; Tp53 [DIP, IntAct; PMID 21078964]

Target: Ip6k2
Identifier: Q80V72
Protein name: Inositol hexakisphosphate kinase 2